Organism: Porphyridium purpureum. Proteins placed by automatic annotation (unreviewed entries).

Sub-pathway: L-glutamate 5-semialdehyde from L-glutamate
Step 2 of 2: glutamate-5-semialdehyde dehydrogenase (EC 1.2.1.41). Genes: FVE85_5873 (A0A5J4Z501)
  L-glutamate 5-semialdehyde + phosphate + NADP(+) = L-glutamyl 5-phosphate + NADPH + H(+) [RHEA:19541]

Sub-pathway: L-glutamate 5-semialdehyde from L-ornithine
Step 1 of 1: ornithine aminotransferase (EC 2.6.1.13). Genes: FVE85_8375 (A0A5J4YMJ7)
  a 2-oxocarboxylate + L-ornithine = L-glutamate 5-semialdehyde + an L-alpha-amino acid [RHEA:13877]

Pathway: L-proline biosynthesis (amino-acid biosynthesis) in Porphyridium purpureum.
